MapMan bin: Solute transport > carrier-mediated transport > APC superfamily > APC family > amino acid transporter (LAT)
Species: Carpinus fangiana
Database: MapMan bin assignment (PLAZA 5.0)
Identifier: 24.2.3.5.1
Parent bin: Solute transport > carrier-mediated transport > APC superfamily > APC family

Genes assigned to this bin (6):
Cfa004648 Cfa005287 Cfa009599 Cfa009600 Cfa012606 Cfa021020
